A KEGG organism pathway
Organism: Rickettsia japonica (Prokaryotes > Bacteria > Alphaproteobacteria > Rickettsia)
Projected from a reference pathway through KEGG orthologs, so not all of it need apply to this organism.

## Reactions
* Cellobiose => D-Glucose. Cellobiose + H2O <=> 2 D-Glucose (R00306, EC 3.2.1.21). Catalysed by beta-glucosidase: RJP_0811.
* Cellodextrin => Cellobiose + D-Glucose. Cellodextrin + (n-2) H2O <=> (n-2) D-Glucose + Cellobiose (R02887, EC 3.2.1.21). Catalysed by beta-glucosidase: RJP_0811.
* beta-D-Glucoside => D-Glucose. beta-D-Glucoside + H2O <=> D-Glucose + ROH (R03527, EC 3.2.1.21). Catalysed by beta-glucosidase: RJP_0811.

Name of this pathway: Starch and sucrose metabolism - Rickettsia japonica
KEGG pathway rja00500
Class: Metabolism > Carbohydrate metabolism
